A KEGG organism pathway
Organism: Pogona vitticeps (central bearded dragon) (Eukaryotes > Animals > Reptiles > Squamata)
The steps and any description are KEGG's general ones. This genome's genes are matched to them by orthology.

Interactions and regulation (reference wiring, genes placed by orthology)
  Key: -> activation, -| inhibition, => induced expression, =| repressed expression, --- binding, -+- dissociation, ..> indirect effect, -/- lost interaction, ... state change.
  CRB3 --- PARD6B/PARD6G/PARD6A; PALS1
  PARD6B/PARD6G/PARD6A --- PALS1; PRKCI/PRKCZ
  PRKCI/PRKCZ --- AMOT/AMOTL2/AMOTL1
  PRKCI/PRKCZ -> PARD3; LLGL2/LLGL1 (phosphorylation)
  AMOT/AMOTL2/AMOTL1 -| ARHGAP17
  ARHGAP17 -| CDC42; RAC1
  PARD3 -| TIAM1
  TIAM1 -> RAC1
  LLGL2/LLGL1 --- DLG1; SCRIB
  PALS1 --- MPP4; PATJ; MPDZ
  PATJ --- AMOT/AMOTL2/AMOTL1
  MPDZ --- AMOT/AMOTL2/AMOTL1
  CDC42 -> PARD6B/PARD6G/PARD6A
  PPP2CA group (PPP2CA, PPP2CB, PPP2R1A, PPP2R2D, PPP2R2B, PPP2R2C, PPP2R2A) -| PRKCI/PRKCZ (dephosphorylation)
  NF2/110084525 [NF2] -| AMOT/AMOTL2/AMOTL1
  CLDN23 group (CLDN23, CLDN10, CLDN12, CLDN34, CLDN14, CLDN11, CLDN25, CLDN2, CLDN7, CLDN20, CLDN4, CLDN5, CLDN16, CLDN1, CLDN19, CLDN15, CLDN18, 110080364 [CLDN], 110080396 [CLDN], 110083552 [CLDN], 110084052 [CLDN], 110084507 [CLDN], 110084535 [CLDN], 110085946 [CLDN], 110086804 [CLDN], 110086806 [CLDN], 110088380 [CLDN], 110088384 [CLDN]) --- CLDN23 group
  CLDN23 group --- TJP3; PARD3; TJP1
  TJP3 --- PATJ
  TJP1 --- TJAP1
  TJAP1 --- DLG3
  TJP1 --- CGN; CGNL1
  CGN -> GATA4
  CGN -| ARHGEF2
  ARHGEF2 -> RHOA/110081153 [RHOA]
  RHOA/110081153 [RHOA] -> GATA4
  GATA4 => CLDN23 group
  CGNL1 -| ARHGEF2
  OCEL1/OCLN --- OCEL1/OCLN
  OCEL1/OCLN --- PARD3; TJP1
  F11R/JAM2/JAM3 --- F11R/JAM2/JAM3
  F11R/JAM2/JAM3 --- PARD3; TJP1
  POPDC1 --- POPDC1
  POPDC1 --- TJP1
  NEDD4/NEDD4L ubiquitinates DLG3
  MARVELD3/110075434 [MARVELD3] --- MARVELD3/110075434 [MARVELD3]
  MARVELD3/110075434 [MARVELD3] -| MAP3K1
  MAP3K1 -> MAPK9/MAPK10/MAPK8 (phosphorylation)
  MAPK9/MAPK10/MAPK8 -> JUN (phosphorylation)
  CFTR --- TJP1; NHERF1
  NHERF1 --- EZR/RDX/MSN
  EZR/RDX/MSN --- ACTB group (ACTB, ACTG1, 110084444 [ACTB_G1], 110084467 [ACTB_G1], 110084468 [ACTB_G1])
  HSPA4 -| TJP1
  the complex of CDK4 + SYMPK --- CDK4
  the complex of CDK4 + SYMPK -> CCND1
  the complex of CDK4 + SYMPK => PCNA
  the complex of CDK4 + SYMPK =| ERBB2; RUNX1
  Calcium cation -> MAP3K5
  MAP3K5 -> MAP2K7
  MAP2K7 -> MAPK9/MAPK10/MAPK8
  MAPK9/MAPK10/MAPK8 -> SRC
  SRC -> TJP1; OCEL1/OCLN (phosphorylation)
  PRKCE -> EZR/RDX/MSN (phosphorylation)
  TJP1 --- CTTN/110070277 [CTTN]; VASP
  CGN --- ARHGEF18
  ARHGEF18 -> RHOA/110081153 [RHOA]
  ARHGEF18 --- PATJ
  RHOA/110081153 [RHOA] -> ROCK1/ROCK2
  ROCK1/ROCK2 -> MYL2
  CTTN/110070277 [CTTN] --- ACTR2 group (ACTR2, ACTR3, ACTR3B, ARPC5, ARPC5L, ARPC3, ARPC1A, ARPC1B, ARPC2, 110069801 [ACTR2]); ACTB group; WHAMM/WAS
  PPP2CA group -| OCEL1/OCLN (dephosphorylation)
  the complex of ACTR2 group + ACTB group + WHAMM/WAS --- ACTR2 group
  PARD3 -> PATJ
  RAB13 -| PRKACB/PRKACA
  PRKACB/PRKACA -> VASP (phosphorylation)
  IGSF5 --- IGSF5
  IGSF5 --- MAGI1
  MAGI1 --- SYNPO; ACTN4/ACTN1
  ACTN4/ACTN1 --- MICALL2
  MICALL2 --- RAB8A/RAB8B; RAB13
  PRKCI/PRKCZ -| EPB41L4B (phosphorylation)
  PRKCI/PRKCZ --- PARD6B/PARD6G/PARD6A
  PRKCI/PRKCZ -> STK11 (phosphorylation)
  EPB41L4B -> ARHGEF18
  STK11 -> PRKAA1 group (PRKAA1, PRKAA2, PRKAB1, PRKAB2, PRKAG2, PRKAG1, PRKAG3) (phosphorylation)
  STK11 -> ARHGEF18
  PRKAA1 group -> MYL2 (phosphorylation, indirect effect)
  MYL2 -> MYH9 group (MYH9, MYH10, MYH11, MYL6, MYL6B, MYL9, MYL12B, 110081888 [MYH9s])
  ACTB group --- SYNPO; ACTN4/ACTN1
  MARVELD2 --- MARVELD2
  MARVELD2 --- TJP1; TUBA8 group (TUBA8, TUBA4A, TUBAL3, 110070395 [TUBA], 110070601 [TUBA], 110073375 [TUBA], 110073656 [TUBA], 110073662 [TUBA], 110078208 [TUBA], 110083393 [TUBA])
  TUBA8 group -> CDC42
  CDC42 -> WHAMM/WAS
  WHAMM/WAS --- ACTR2 group; ACTB group
  ACTR2 group --- ACTB group
  TJP1 --- TUBA8 group
  F11R --- F11R
  F11R --- AFDN
  AFDN --- TJP1/TJP2; RAP1A
  RAP1A -> ITGB1 (indirect effect)
  TJP1/TJP2 --- RAPGEF2
  RAPGEF2 -> RAP2C
  RAP2C -| RHOA/110081153 [RHOA]
  F11R --- RAPGEF6; TJP1/TJP2
  RAPGEF6 -> RAP1A

Genes
  CDK4 (110074435): cyclin-dependent kinase 4 [K02089; EC 2.7.11.22]
  PPP2R1A (110086512): serine/threonine-protein phosphatase 2A 65 kDa regulatory subunit A alpha isoform [K03456]
  PARD3 (110082710): partitioning defective protein 3 [K04237]
  PRKACB (110079750): cAMP-dependent protein kinase catalytic subunit beta isoform X1 [K04345; EC 2.7.11.11]
  PRKACA (110082676): cAMP-dependent protein kinase catalytic subunit alpha isoform X1 [K04345; EC 2.7.11.11]
  RAP1A (110072354): ras-related protein Rap-1A isoform X1 [K04353]
  PPP2R2D (110075153): serine/threonine-protein phosphatase 2A 55 kDa regulatory subunit B delta isoform isoform X1 [K04354]
  PPP2R2B (110085954): serine/threonine-protein phosphatase 2A 55 kDa regulatory subunit B beta isoform isoform X1 [K04354]
  PPP2R2C (110088732): protein phosphatase 2, regulatory subunit B, gamma isoform X1 [K04354]
  PPP2R2A (110090513): serine/threonine-protein phosphatase 2A 55 kDa regulatory subunit B alpha isoform isoform X1 [K04354]
  PPP2CA (110079404): serine/threonine-protein phosphatase 2A catalytic subunit alpha isoform [K04382; EC 3.1.3.16]
  PPP2CB (110087364): serine/threonine-protein phosphatase 2A catalytic subunit beta isoform [K04382; EC 3.1.3.16]
  RAC1 (110082204): ras-related C3 botulinum toxin substrate 1 [K04392]
  CDC42 (110086811): cell division control protein 42 homolog isoform X1 [K04393]
  MAP3K1 (110085400): mitogen-activated protein kinase kinase kinase 1 [K04416; EC 2.7.11.25]
  MAP3K5 (110071741): mitogen-activated protein kinase kinase kinase 5 [K04426; EC 2.7.11.25]
  MAP2K7 (110082669): dual specificity mitogen-activated protein kinase kinase 7 isoform X1 [K04431; EC 2.7.12.2]
  MAPK9 (110073473): mitogen-activated protein kinase 9 isoform X1 [K04440; EC 2.7.11.24]
  MAPK10 (110085327): mitogen-activated protein kinase 10 isoform X1 [K04440; EC 2.7.11.24]
  MAPK8 (110087777): mitogen-activated protein kinase 8 isoform X1 [K04440; EC 2.7.11.24]
  JUN (110077124): transcription factor AP-1 [K04448]
  CCND1 (110073542): G1/S-specific cyclin-D1 [K04503]
  RHOA (110076866): transforming protein RhoA [K04513]
  110081153: transforming protein RhoA-like [K04513]
  ROCK1 (110079445): rho-associated protein kinase 1 isoform X1 [K04514; EC 2.7.11.39]
  PCNA (110072108): proliferating cell nuclear antigen isoform X1 [K04802]
  CACNA1D (110084495): voltage-dependent L-type calcium channel subunit alpha-1D isoform X1 [K04851]
  CFTR (110077041): cystic fibrosis transmembrane conductance regulator [K05031; EC 5.6.1.6]
  ERBB2 (110082059): receptor tyrosine-protein kinase erbB-2 isoform X1 [K05083; EC 2.7.10.1]
  MAGI1 (110088105): atrophin-1 interacting protein 3 (BAI1-associated protein 1) [K05631]
  ACTB (110083726): actin, cytoplasmic 1 [K05692]
  110084444: actin, cytoplasmic 2-like [K05692]
  110084467: actin, cytoplasmic type 5-like [K05692]
  110084468: actin, cytoplasmic 3-like isoform X1 [K05692]
  ACTG1 (110089941): actin, cytoplasmic 2 [K05692]
  ACTN4 (110075766): alpha-actinin-4 isoform X1 [K05699]
  ACTN1 (110076389): alpha-actinin-1 isoform X1 [K05699]
  TJP1 (110074496): tight junction protein ZO-1 isoform X1 [K05701]
  AFDN (110086962): afadin [K05702]
  SRC (110076767): proto-oncogene tyrosine-protein kinase Src isoform X1 [K05704; EC 2.7.10.2]
  ITGB1 (110082773): integrin beta-1 isoform X1 [K05719]
  TIAM1 (110080375): T-lymphoma invasion and metastasis-inducing protein 1 [K05731]
  WAS (110081165): wiskott-Aldrich syndrome protein [K05747]
  ARPC5 (110079769): actin-related protein 2/3 complex subunit 5 [K05754]
  ARPC5L (110082940): actin-related protein 2/3 complex subunit 5-like protein [K05754]
  ARPC3 (110083892): actin-related protein 2/3 complex subunit 3 [K05756]
  ARPC1A (110087194): actin-related protein 2/3 complex subunit 1A [K05757]
  ARPC1B (110087197): actin-related protein 2/3 complex subunit 1B [K05757]
  ARPC2 (110085126): actin-related protein 2/3 complex subunit 2 [K05758]
  RDX (110085228): radixin isoform X1 [K05762]
  MSN (110074306): moesin isoform X1 [K05763]
  PRKCI (110079058): protein kinase C iota type [K06069; EC 2.7.11.13]
  CLDN23 (110070576): claudin-23 [K06087]
  CLDN10 (110073866): claudin-10 isoform X1 [K06087]
  CLDN12 (110074710): claudin-12 [K06087]
  CLDN34 (110075464): claudin-34 [K06087]
  CLDN14 (110076849): claudin-14 [K06087]
  CLDN11 (110079072): claudin-11 [K06087]
  CLDN25 (110079596): putative claudin-25 [K06087]
  CLDN2 (110080202): claudin-2 [K06087]
  110080364: claudin-8-like [K06087]
  110080396: claudin-8-like [K06087]
  CLDN7 (110082388): claudin-7 [K06087]
  110083552: putative claudin-24 [K06087]
  CLDN20 (110083678): claudin-20 [K06087]
  110084052: claudin-15-like [K06087]
  110084507: claudin-4-like [K06087]
  CLDN4 (110084509): claudin-4 [K06087]
  110084535: claudin-3-like [K06087]
  CLDN5 (110085366): claudin-5 [K06087]
  110085946: claudin-1-like [K06087]
  CLDN16 (110085950): claudin-16 [K06087]
  CLDN1 (110085952): claudin-1-like [K06087]
  110086804: claudin-16-like [K06087]
  110086806: claudin-16-like [K06087]
  CLDN19 (110086819): claudin-19 [K06087]
  CLDN15 (110087629): claudin-15 [K06087]
  110088380: claudin-9-like [K06087]
  110088384: claudin-4-like [K06087]
  CLDN18 (110091712): claudin-18 [K06087]
  OCEL1 (110072503): occludin [K06088]
  OCLN (110077356): occludin [K06088]
  F11R (110088119): junctional adhesion molecule A [K06089]
  CRB3 (110081747): crumbs 3 [K06090]
  PALS1 (110082308): MAGUK p55 subfamily member 5 [K06091]
  PATJ (110077138): InaD-like protein [K06092]
  PARD6B (110071804): partitioning defective 6 homolog beta [K06093]
  PARD6G (110072888): partitioning defective 6 homolog gamma [K06093]
  PARD6A (110088852): partitioning defective 6 homolog alpha [K06093]
  LLGL2 (110085182): lethal(2) giant larvae protein [K06094]
  LLGL1 (110090789): lethal(2) giant larvae protein [K06094]
  MPDZ (110073595): multiple PDZ domain protein [K06095]
  TJP3 (110072663): tight junction protein 3 [K06097]
  TJP2 (110085446): tight junction protein 2 [K06098]
  SYMPK (110075681): symplekin [K06100]
  CGN (110081468): cingulin [K06102]
  AMOTL2 (110075286): angiomotin like [K06104]
  AMOTL1 (110087571): angiomotin like [K06104]
  TJAP1 (110089044): tight junction protein 4 [K06105]
  110070277: hematopoietic lineage cell-specific protein-like isoform X1 [K06106]
  CTTN (110073539): src substrate cortactin isoform X1 [K06106]
  RAB13 (110088496): ras-related protein Rab-13 [K06109]
  VASP (110075672): vasodilator-stimulated phosphoprotein [K06274]
  JAM2 (110076987): junctional adhesion molecule B isoform X1 [K06735]
  JAM3 (110078201): junctional adhesion molecule 3 [K06785]
  IGSF5 (110076807): junctional adhesion molecule 4 [K06786]
  PRKAA1 (110073913): 5'-AMP-activated protein kinase catalytic subunit alpha-1 [K07198; EC 2.7.11.31]
  PRKAA2 (110077130): 5'-AMP-activated protein kinase catalytic subunit alpha-2 [K07198; EC 2.7.11.31]
  PRKAB1 (110088958): 5'-AMP-activated protein kinase subunit beta-1 [K07199]
  PRKAB2 (110089841): 5'-AMP-activated protein kinase subunit beta-2 [K07199]
  PRKAG2 (110071918): 5'-AMP-activated protein kinase subunit gamma-2 isoform X1 [K07200]
  PRKAG1 (110074862): 5'-AMP-activated protein kinase subunit gamma-1 [K07200]
  PRKAG3 (110078204): 5'-AMP-activated protein kinase subunit gamma-3 isoform X1 [K07200]
  STK11 (110079304): serine/threonine-protein kinase STK11 isoform X1 [K07298; EC 2.7.11.1]
  TUBA8 (110070394): tubulin alpha-8 chain isoform X1 [K07374]
  110070395: tubulin alpha-4 chain-like [K07374]
  110070601: tubulin alpha-3 chain-like [K07374]
  110073375: tubulin alpha-8 chain [K07374]
  110073656: tubulin alpha-1B chain [K07374]
  110073662: tubulin alpha-1A chain [K07374]
  TUBA4A (110078182): tubulin alpha-4A chain [K07374]
  110078208: tubulin alpha-1D chain [K07374]
  110083393: tubulin alpha-3 chain isoform X1 [K07374]
  TUBAL3 (110089545): tubulin alpha chain-like 3 [K07374]
  RAP2C (110080168): Ras-related protein Rap-2C [K07839]
  RAB8A (110072550): ras-related protein Rab-8A [K07901]
  RAB8B (110074575): ras-related protein Rab-8B [K07902]
  EZR (110087618): ezrin isoform X1 [K08007]
  RAPGEF2 (110072791): Rap guanine nucleotide exchange factor 2 [K08018]
  RAPGEF6 (110079410): Rap guanine nucleotide exchange factor 6 [K08020]
  RUNX1 (110076828): runt-related transcription factor 1 isoform X1 [K08367]
  GATA4 (110091210): transcription factor GATA-4-like [K09183]
  HSPA4 (110085747): heat shock 70kDa protein 4 [K09489]
  MYL2 (110083871): myosin regulatory light chain 2, ventricular/cardiac muscle isoform [K10351]
  MYH9 (110075950): myosin-9 [K10352]
  MYH10 (110080437): myosin-10 isoform X1 [K10352]
  110081888: myosin-10-like isoform X1 [K10352]
  MYH11 (110087037): myosin-11 isoform X1 [K10352]
  NEDD4 (110074532): E3 ubiquitin-protein ligase NEDD4 [K10591; EC 2.3.2.26]
  DLG1 (110087113): disks large homolog 1 isoform X1 [K12076]
  MYL6 (110074822): myosin light polypeptide 6 isoform X1 [K12751]
  MYL6B (110074831): myosin light chain 3, skeletal muscle isoform-like [K12751]
  MYL9 (110083027): myosin regulatory light polypeptide 9 [K12755]
  MYL12B (110079422): myosin regulatory light chain 2, smooth muscle minor isoform [K12757]
  ARHGEF2 (110083746): Rho guanine nucleotide exchange factor 2 [K12791]
  NEDD4L (110085068): E3 ubiquitin-protein ligase NEDD4-like isoform X1 [K13305; EC 2.3.2.26]
  NHERF1 (110085799): Na(+)/H(+) exchange regulatory cofactor NHE-RF1 [K13365]
  SCRIB (110084844): protein scribble [K16175]
  NF2 (110082876): merlin isoform X1 [K16684]
  110084525: LOW QUALITY PROTEIN: merlin-like [K16684]
  AMOT (110074305): angiomotin [K16819]
  110069801: actin-related protein 2-B-like [K17260]
  ACTR2 (110084211): actin-related protein 2 [K17260]
  MARVELD2 (110077358): MARVEL domain-containing protein 2 [K17291]
  ROCK2 (110083697): rho-associated protein kinase 2 [K17388; EC 2.7.11.39]
  PRKCE (110080748): protein kinase C epsilon type [K18050; EC 2.7.11.13]
  ACTR3 (110071854): actin-related protein 3 [K18584]
  ACTR3B (110071914): actin-related protein 3B isoform X1 [K18584]
  PRKCZ (110091005): protein kinase C zeta type isoform X1 [K18952; EC 2.7.11.13]
  WHAMM (110077297): WASP homolog-associated protein with actin, membranes and microtubules [K20479]
  ARHGAP17 (110085018): Rho GTPase-activating protein 17 [K20638]
  ARHGEF18 (110072566): A-kinase anchor protein 18 [K21066]
  MICALL2 (110084710): MICAL-like protein 2 [K21068]
  DLG3 (110080196): discs large protein 3 [K21098]
  110075434: MARVEL domain-containing protein 3-like isoform X1 [K21099]
  MARVELD3 (110076330): MARVEL domain-containing protein 3 [K21099]
  POPDC1 (110072019): blood vessel epicardial substance [K21108]
  MPP4 (110090714): MAGUK p55 subfamily member 4 isoform X1 [K21109]
  CGNL1 (110074522): cingulin-like protein 1 [K21110]
  EPB41L4B (110085092): band 4.1-like protein 4B [K21111]
  SYNPO (110086088): synaptopodin [K21112]

Name of this pathway: Tight junction - Pogona vitticeps (central bearded dragon)
KEGG pathway pvt04530
Class: Cellular Processes > Cellular community - eukaryotes
